Organism: Salvia bowleyana
Source: MapMan bin assignment (PLAZA 5.0)

Triose-phosphate translocation (3):
SalBow2G1706, SalBow8G4614, SalBow8G4854

Biosynthesis (15):
SalBow6G2931, SalBow5G0061, SalBow5G5318, SalBow8G0399, SalBow1G0037, SalBow2G1815, SalBow7G0939, SalBow3G4193, SalBow6G5315, SalBow7G1922, SalBow5G0948, SalBow8G1481, SalBow7G2312, SalBow8G2970, SalBow5G1178

Degradation (35):
SalBow1G0214, SalBow1G2355, SalBow1G4503, SalBow2G1876, SalBow2G2312, SalBow3G0075, SalBow3G1053, SalBow3G1455, SalBow3G1543, SalBow3G1620, SalBow3G3706, SalBow3G4654, SalBow4G0185, SalBow4G1276, SalBow5G0039, SalBow5G0199, SalBow5G1557, SalBow5G3033, SalBow5G5407, SalBow5G5478, SalBow6G0233, SalBow6G0297, SalBow6G1761, SalBow6G1895, SalBow6G2041,
SalBow6G2864, SalBow6G3288, SalBow6G3926, SalBow6G4137, SalBow6G5102, SalBow7G1967, SalBow7G2422, SalBow7G2585, SalBow7G4037, SalBow7G4672

Regulation of partitioning (1):
SalBow2G2371

MapMan bin: Carbohydrate metabolism > sucrose metabolism
Identifier: 3.1
Parent bin: Carbohydrate metabolism
Child terms with annotated genes: Carbohydrate metabolism > sucrose metabolism > triose-phosphate translocation (3); Carbohydrate metabolism > sucrose metabolism > biosynthesis (15); Carbohydrate metabolism > sucrose metabolism > degradation (35); Carbohydrate metabolism > sucrose metabolism > regulation of sucrose/starch partitioning (1)
